Oxidative Phosphorylation in Rhizobium flavum YW14
Subsystem of EMBL GEMs Rhizobium flavum YW14, a genome-scale metabolic model of Rhizobium flavum YW14. It holds 22 reactions and 28 genes.
The model file names no subsystems; reactions are grouped by the subsystem or pathway that their identifiers have in BiGG, VMH, KEGG or MetaCyc, so a group may be only a fragment of its pathway.

1. Calcium transport via ABC system, EC 3.6.3.8
   ATP [cytosol] + H2O [cytosol] + Calcium [extracellular space] => ADP [cytosol] + Calcium [cytosol] + H+ [cytosol] + Phosphate [cytosol]
   Genes: WP_077549863.1

2. Cytochrome oxidase bd (ubiquinol-8: 2 protons) (periplasm)
   2 H+ [cytosol] + 0.5 O2 [cytosol] + Ubiquinol-8 [cytosol] => H2O [cytosol] + Ubiquinone-8 [cytosol] + 2 H+ [periplasm]
   Genes: WP_077545878.1 and WP_077545879.1

3. Glycerol-3-phosphate dehydrogenase (ubiquinone-8)
   Glycerol 3-phosphate + Ubiquinone-8 => Dihydroxyacetone phosphate + Ubiquinol-8  (cytosol)
   Genes: WP_077545856.1

4. Glucose dehydrogenase (ubiquinone-8 as acceptor)
   Ubiquinone-8 [cytosol] + D-Glucose [extracellular space] + H2O [extracellular space] => Ubiquinol-8 [cytosol] + D-Gluconate [extracellular space] + H+ [extracellular space]
   Genes: WP_077549817.1

5. Glucose dehydrogenase (ubiquinone-8 as acceptor) (periplasm)
   Ubiquinone-8 [cytosol] + D-Glucose [periplasm] + H2O [periplasm] => Ubiquinol-8 [cytosol] + D-Gluconate [periplasm] + H+ [periplasm]
   Genes: WP_077546716.1 or WP_077549817.1

6. D-lactate dehydrogenase
   D-Lactate + Ubiquinone-8 => Pyruvate + Ubiquinol-8  (cytosol)
   Genes: WP_077546159.1

7. L-Lactate dehydrogenase (ubiquinone), EC 1.1.2.3
   L-Lactate + Ubiquinone-8 => Pyruvate + Ubiquinol-8  (cytosol)
   Genes: WP_077546847.1

8. L-Lactate dehydrogenase (menaquinone), EC 1.1.2.3
   L-Lactate + Menaquinone 8 => Menaquinol 8 + Pyruvate  (cytosol)
   Genes: WP_077546847.1

9. NADH dehydrogenase (menaquinone-8 & 0 protons)
   H+ + Menaquinone 8 + NADH => Menaquinol 8 + NAD+  (cytosol)
   Genes: WP_077547264.1 or WP_077549530.1

10. NADH dehydrogenase (ubiquinone-8 )
   H+ + NADH + Ubiquinone-8 => NAD+ + Ubiquinol-8  (cytosol)
   Genes: WP_077547176.1 or WP_077549530.1

11. NADPH Quinone Reductase (Ubiquinone-8)
   H+ + NADPH + Ubiquinone-8 => NADP+ + Ubiquinol-8  (cytosol)
   Genes: WP_077546366.1 or WP_077546478.1

12. NADPH Quinone Reductase (Menaquinone-8)
   H+ + Menaquinone 8 + NADPH => Menaquinol 8 + NADP+  (cytosol)
   Genes: WP_077547264.1

13. NAD transhydrogenase, EC 1.6.1.3
   NAD+ + NADPH => NADH + NADP+  (cytosol)
   Genes: WP_077546515.1 or (WP_077549715.1 and WP_077549880.1)

14. Nitrite Reductase (NADH), EC 1.7.1.4
   5 H+ + 3 NADH + Nitrite => 2 H2O + 3 NAD+ + Ammonium  (cytosol)
   Genes: WP_077545947.1 and WP_077545948.1

15. QRr
   H+ + NADPH + Ubiquinone => NADP+ + Ubiquinol  (cytosol)
   Genes: WP_077547641.1

16. NAD(P) transhydrogenase, EC 1.6.1.1
   NADH [cytosol] + NADP+ [cytosol] + 2 H+ [extracellular space] => 2 H+ [cytosol] + NAD+ [cytosol] + NADPH [cytosol]
   Genes: WP_077549715.1 and WP_077549880.1

17. NAD(P) transhydrogenase (periplasm), EC 1.6.1.1
   NADH [cytosol] + NADP+ [cytosol] + 2 H+ [periplasm] => 2 H+ [cytosol] + NAD+ [cytosol] + NADPH [cytosol]
   Genes: WP_077549715.1 and WP_077549880.1

18. Thioredoxin reductase (NADPH), EC 1.8.1.9
   H+ + NADPH + Oxidized thioredoxin => NADP+ + Reduced thioredoxin  (cytosol)
   Genes: WP_077546710.1 or WP_077549305.1 or WP_077549536.1 or (WP_052640853.1 and WP_077546710.1) or (WP_077546710.1 and WP_077549273.1)

19. CYO1a
   2 H+ [cytosol] + 2 Ferricytochrome c [cytosol] + Ubiquinol [cytosol] => 2 H+ [extracellular space] + 2 Ferrocytochrome c C42H53FeN8O6S2 [cytosol] + Ubiquinone [cytosol]

20. CYO1b
   0.5 O2 + 2 Ferrocytochrome c C42H53FeN8O6S2 => H2O + 2 Ferricytochrome c  (cytosol)
   Genes: WP_077548102.1 and WP_077548103.1 and WP_077548105.1 and WP_077548106.1

21. NADH dehydrogenase (demethylmenaquinone-8 & 0 protons)
   2-Demethylmenaquinone 8 + H+ + NADH => 2-Demethylmenaquinol 8 + NAD+  (cytosol)
   Genes: WP_077549530.1

22. Trimethylamine N-oxide reductase (demethylmenaquinol 8)
   2-Demethylmenaquinol 8 [cytosol] + H+ [extracellular space] + Trimethylamine N-oxide [extracellular space] => 2-Demethylmenaquinone 8 [cytosol] + H2O [extracellular space] + Trimethylamine [extracellular space]

Genes: WP_077549863.1, WP_077548102.1, WP_077548103.1, WP_077548105.1, WP_077548106.1, WP_077545878.1, WP_077545879.1, WP_077545856.1, WP_077549817.1, WP_077546716.1, WP_077546159.1, WP_077546847.1, WP_077547264.1, WP_077549530.1, WP_077547176.1, WP_077546366.1, WP_077546478.1, WP_077546515.1, WP_077549715.1, WP_077549880.1, WP_077545947.1, WP_077545948.1, WP_077547641.1, WP_077546710.1, WP_077549305.1, WP_077549536.1, WP_052640853.1, WP_077549273.1